Organism: Acinetobacter baumannii AB0057. Proteins placed by automatic annotation (unreviewed entries).

Sub-pathway: 3-deoxy-D-manno-octulosonate from D-ribulose 5-phosphate
Step 2 of 3: 3-deoxy-8-phosphooctulonate synthase (EC 2.5.1.55). Genes: kdsA (AB57_2231, A0A7U4DGT8)
  D-arabinose 5-phosphate + phosphoenolpyruvate + H2O = 3-deoxy-alpha-D-manno-2-octulosonate-8-phosphate + phosphate [RHEA:14053]

Pathway: 3-deoxy-D-manno-octulosonate biosynthesis (carbohydrate biosynthesis) in Acinetobacter baumannii AB0057.
